A KEGG organism pathway
Organism: Mycolicibacterium fortuitum (Prokaryotes > Bacteria > Actinomycetota > Mycolicibacterium)
Derived from the reference map by orthology, which does not show that the pathway is active here.

Reactions
- D-Glucose 1-phosphate => dTDP-glucose. dTTP + D-Glucose 1-phosphate <=> Diphosphate + dTDP-glucose (R02328, EC 2.7.7.24). Catalysed by glucose-1-phosphate thymidylyltransferase: XA26_00310.
- dTDP-glucose => dTDP-4-oxo-6-deoxy-D-glucose. dTDP-glucose <=> dTDP-4-oxo-6-deoxy-D-glucose + H2O (R06513, EC 4.2.1.46). Catalysed by dTDP-glucose 4,6-dehydratase: XA26_15160.

Compounds on the reference map, across all species
D-Glucose 1-phosphate; dTDP-glucose; dTDP-4-amino-4,6-dideoxy-D-glucose; Acarbose; dTDP-4-oxo-6-deoxy-D-glucose; Validamycin A; 2-epi-5-epi-Valiolone; 2-epi-5-epi-Valiolone 7-phosphate; 5-epi-Valiolone 7-phosphate; 5-epi-Valiolone; 2-Keto-5-epi-valiolone; Valienone; Valienone 7-phosphate; Salbostatin; Cetoniacytone A; Validoxylamine A; alpha-D-Sedoheptulopyranose 7-phosphate; Acarbose 7IV-phosphate; 5-epi-Valiolol 7-phosphate; 1-epi-Valienol 7-phosphate; 1,7-Diphospho-1-epi-valienol; NDP-1-epi-valienol 7-phosphate; dTDP-acarviose-7-phosphate; 1-epi-Valienol 1-phosphate; NDP-1-epi-valienol; Salbostatin 6'-phosphate; Validamine 7-phosphate; Validone 7-phosphate; Validoxylamine A 7'-phosphate; 2-Amino-5-epi-valiolone; 2-Aminovalienone; Cetoniacytone B; Validamycin B; Valienol 1-phosphate; GDP-valienol; Valienol 7-phosphate

The pathway described above: Acarbose and validamycin biosynthesis - Mycolicibacterium fortuitum
KEGG pathway mft00525
Class: Metabolism > Biosynthesis of other secondary metabolites

Related pathways
- Pentose phosphate pathway; Amino sugar and nucleotide sugar metabolism
